D-alanine biosynthesis in Mycolicibacterium holsaticum

Class: Amino-acid biosynthesis. Proteins placed by automatic annotation (unreviewed entries).

Sub-pathway: D-alanine from L-alanine
Step 1 of 1: alanine racemase (EC 5.1.1.1). Genes: BHQ17_08510 (A0A1E3RXG2)
  L-alanine = D-alanine [RHEA:20249]
